One subsystem of Hypericibacter-adhaerens (paromita98/RECONSTRUCTION-OF-GENOME-SCALE-METABOLIC-MODEL), a genome-scale metabolic model of Hypericibacter adhaerens: 7 reactions and 3 genes.

1. (2S,3R)-3-hydroxybutane-1,2,3-tricarboxylate pyruvate-lyase (succinate-forming), EC 4.1.3.30
   Methylisocitrate ⇌ Pyruvate + Succinate  (cytosol)

2. methyisocitrate lyase, mitochondrial, EC 4.1.3.30
   2-Methylcitrate ⇌ Pyruvate + Succinate  (cytosol)

3. Propanoate:CoA ligase (AMP-forming), EC 6.2.1.17
   ATP + CoA + Propionate → PPi + H+ + AMP + Propionyl-CoA  (cytosol)
   Genes: NZ_CP042582_1_4419773_4417914 or NZ_CP042582_1_5735151_5733220

4. propanoyl-CoA:oxaloacetate C-propanoyltransferase (thioester-hydrolysing, 1-carboxyethyl-forming), EC 2.3.3.5, 4.1.3.31
   H2O + Oxaloacetate + Propionyl-CoA → H+ + CoA + 2-Methylcitrate  (cytosol)

5. ATP:propanoate adenylyltransferase, EC 6.2.1.17
   ATP + Propionate → PPi + Propionyladenylate  (cytosol)
   Genes: NZ_CP042582_1_4419773_4417914 or NZ_CP042582_1_5735151_5733220

6. Propionyladenylate:CoA propionyltransferase, EC 6.2.1.17
   CoA + Propionyladenylate → H+ + AMP + Propionyl-CoA  (cytosol)
   Genes: NZ_CP042582_1_4419773_4417914 or NZ_CP042582_1_5735151_5733220

7. (2S,3R)-3-Hydroxybutane-1,2,3-tricarboxylate hydro-lyase, EC 4.2.1.99
   Methylisocitrate ⇌ H2O + cis-2-Methylaconitate  (cytosol)
   Genes: NZ_CP042582_1_5437075_5434406

Genes: NZ_CP042582_1_4419773_4417914, NZ_CP042582_1_5735151_5733220, NZ_CP042582_1_5437075_5434406

Subsystem: 2-methylcitrate cycle II